Pathway: beta-Alanine metabolism - Micromonas commoda
KEGG pathway mis00410
Organism: Micromonas commoda (Eukaryotes > Plants > Green algae > Mamiellophyceae)
Projected from a reference pathway through KEGG orthologs, so not all of it need apply to this organism.
Class: Metabolism > Metabolism of other amino acids

## Reactions
Propanoyl-CoA <=> Propenoyl-CoA. Propanoyl-CoA + Oxygen <=> Propenoyl-CoA + Hydrogen peroxide (R12356, EC 1.3.3.6). Catalysed by acyl-CoA oxidase: MICPUN_51080, MICPUN_56330, MICPUN_80126.
3-Hydroxypropionyl-CoA <=> 3-Hydroxypropanoate. 3-Hydroxypropanoate + CoA <=> 3-Hydroxypropionyl-CoA + H2O (R03158, EC 3.1.2.4). Catalysed by 3-hydroxyisobutyryl-CoA hydrolase: MICPUN_98225.
beta-Alanine <=> 3-Oxopropanoate. beta-Alanine + 2-Oxoglutarate <=> 3-Oxopropanoate + L-Glutamate (R00908, EC 2.6.1.19). Catalysed by 4-aminobutyrate aminotransferase / (S)-3-amino-2-methylpropionate transaminase: AGT2.2 (MICPUN_60002).
beta-Alanine => Pantothenate. ATP + (R)-Pantoate + beta-Alanine <=> AMP + Diphosphate + Pantothenate (R02473, EC 6.3.2.1). Catalysed by pantoate--beta-alanine ligase: MICPUN_70764.
L-Aspartate => beta-Alanine. L-Aspartate <=> beta-Alanine + CO2 (R00489, EC 4.1.1.15). Catalysed by glutamate decarboxylase: MICPUN_58496.
5,6-Dihydrouracil <=> Uracil. 5,6-Dihydrouracil + NADP+ <=> Uracil + NADPH + H+ (R00978, EC 1.3.1.2). Catalysed by dihydropyrimidine dehydrogenase (NADP+): MICPUN_109450.
3-Ureidopropionate <=> beta-Alanine. 3-Ureidopropionate + H2O <=> beta-Alanine + CO2 + Ammonia (R00905, EC 3.5.1.6). Catalysed by beta-ureidopropionase: MICPUN_107980.
3-Aminopropanal => beta-Alanine. 3-Aminopropanal + NAD+ + H2O <=> beta-Alanine + NADH + H+ (R00904, EC 1.2.1.3). Catalysed by aldehyde dehydrogenase (NAD+): ALDH (MICPUN_113300), MICPUN_81136.
4-Aminobutyraldehyde => 4-Aminobutanoate. 4-Aminobutyraldehyde + NAD+ + H2O <=> 4-Aminobutanoate + NADH + H+ (R02549, EC 1.2.1.3). Catalysed by aldehyde dehydrogenase (NAD+): ALDH, MICPUN_81136.
1,3-Diaminopropane => 3-Aminopropanal. 1,3-Diaminopropane + Oxygen + H2O <=> 3-Aminopropanal + Ammonia + Hydrogen peroxide (R03139, EC 1.4.3.21). Catalysed by primary-amine oxidase: MAO (MICPUN_56524).
